Adenosylcobalamin biosynthesis in Sediminihaliea albiluteola

Class: Cofactor biosynthesis. Proteins placed by automatic annotation (unreviewed entries).

Sub-pathway: adenosylcobalamin from cob(II)yrinate a,c-diamide
Step 2 of 7: corrinoid adenosyltransferase (EC 2.5.1.17). Genes: cobO (H2508_05890, A0A7W2YJ03)
  2 cob(II)yrinate a,c diamide + reduced [electron-transfer flavoprotein] + 2 ATP = 2 adenosylcob(III)yrinate a,c-diamide + 2 triphosphate + oxidized [electron-transfer flavoprotein] + 3 H(+) [RHEA:11528]
  2 cob(II)alamin + reduced [electron-transfer flavoprotein] + 2 ATP = 2 adenosylcob(III)alamin + 2 triphosphate + oxidized [electron-transfer flavoprotein] + 3 H(+) [RHEA:28671]
Step 5 of 7: adenosylcobinamide-phosphate guanylyltransferase (EC 2.7.7.62); adenosylcobinamide kinase (EC 2.7.1.156). Genes: cobU (H2508_05905, A0A7W2TVE0)
  adenosylcob(III)inamide phosphate + GTP + H(+) = adenosylcob(III)inamide-GDP + diphosphate [RHEA:22712]
  adenosylcob(III)inamide + GTP = adenosylcob(III)inamide phosphate + GDP + H(+) [RHEA:15765]
  adenosylcob(III)inamide + ATP = adenosylcob(III)inamide phosphate + ADP + H(+) [RHEA:15769]
Step 7 of 7: adenosylcobinamide-GDP ribazoletransferase (EC 2.7.8.26). Genes: cobS (H2508_05875, A0A7W2TVD6)
  alpha-ribazole + adenosylcob(III)inamide-GDP = adenosylcob(III)alamin + GMP + H(+) [RHEA:16049]
  alpha-ribazole 5'-phosphate + adenosylcob(III)inamide-GDP = adenosylcob(III)alamin 5'-phosphate + GMP + H(+) [RHEA:23560]

Sub-pathway: precorrin-2 from uroporphyrinogen III
Step 1 of 1: uroporphyrinogen-III C-methyltransferase (EC 2.1.1.107); precorrin-2 dehydrogenase (EC 1.3.1.76); sirohydrochlorin ferrochelatase (EC 4.99.1.4). Genes: cobA (H2508_04060, A0A7W2YJ56)
  uroporphyrinogen III + 2 S-adenosyl-L-methionine = precorrin-2 + 2 S-adenosyl-L-homocysteine + H(+) [RHEA:32459]
  precorrin-2 + NAD(+) = sirohydrochlorin + NADH + 2 H(+) [RHEA:15613]
  siroheme + 2 H(+) = sirohydrochlorin + Fe(2+) [RHEA:24360]
